One subsystem of Aeromonas_bestiarum_S23_bc23_testmultiplegenomes (TheMEMOLab/SalmonMicrobialGenomeAtlas_SMGA), a genome-scale metabolic model of Aeromonas bestiarum: 3 reactions and 3 genes.
The model file names no subsystems; reactions are grouped by the subsystem or pathway that their identifiers have in BiGG, VMH, KEGG or MetaCyc, so a group may be only a fragment of its pathway.

reaction | equation | compartment | EC | gene rule | PMID
ATP D fructose 1 phosphate 6 phosphotransferase | ATP + D-Fructose 1-phosphate → H+ + ADP + D-Fructose 1,6-bisphosphate | cytosol | 2.7.1.56 | Aeromonas_bestiarum_S23_bc23__testmultiplegenomes.RAST.CDS.1324 | -
D Fructose 1 phosphate D glyceraldehyde 3 phosphate lyase | D-Fructose 1-phosphate ⇌ Dihydroxyacetone phosphate + D-Glyceraldehyde | cytosol | 4.1.2.13 | Aeromonas_bestiarum_S23_bc23__testmultiplegenomes.RAST.CDS.2936 | -
Protein Npai phosphohistidine sugar Npai phosphotransferase | L Sorbose + nprsphis ⇌ srbL1p + phis | cytosol | 2.7.1.69 | Aeromonas_bestiarum_S23_bc23__testmultiplegenomes.RAST.CDS.2212 | -

Subsystem: Fructose and mannose metabolism